AGORA2 Bacteroides ovatus ERR2230063: Purine synthesis
Organism: Bacteroides ovatus ERR2230063
12 reactions and 13 genes.

1. adenylsuccinate lyase, EC 4.3.2.2
   N6-(1,2-Dicarboxyethyl)-AMP <-> AMP + Fumarate  (cytosol)
   Genes: ERR2230063.contigs.RAST.CDS.3149

2. adenylosuccinate lyase, EC 4.3.2.2
   (S)-2-[5-Amino-1-(5-phospho-D-ribosyl)imidazole-4-carboxamido]succinate <-> 5-Amino-1-(5-Phospho-D-ribosyl)imidazole-4-carboxamide + Fumarate  (cytosol)
   Genes: ERR2230063.contigs.RAST.CDS.3149

3. Phosphoribosylaminoimidazolecarboxamide Formyltransferase, EC 2.1.2.3
   10-Formyltetrahydrofolate + 5-Amino-1-(5-Phospho-D-ribosyl)imidazole-4-carboxamide <-> 5-Formamido-1-(5-phospho-D-ribosyl)imidazole-4-carboxamide + 5,6,7,8-Tetrahydrofolate  (cytosol)
   Genes: (ERR2230063.contigs.RAST.CDS.4566 or ERR2230063.contigs.RAST.CDS.2951) and (ERR2230063.contigs.RAST.CDS.4566 or ERR2230063.contigs.RAST.CDS.2951)

4. IMP Cyclohydrolase, EC 2.1.2.3, 3.5.4.10
   Water + IMP <-> 5-Formamido-1-(5-phospho-D-ribosyl)imidazole-4-carboxamide  (cytosol)
   Genes: (ERR2230063.contigs.RAST.CDS.4566 or ERR2230063.contigs.RAST.CDS.2951) and (ERR2230063.contigs.RAST.CDS.2951 or ERR2230063.contigs.RAST.CDS.4566)

5. Glutamine Phosphoribosyldiphosphate Amidotransferase, EC 2.4.2.14
   L-glutamine + Water + 5-Phospho-alpha-D-ribose 1-diphosphate -> L-glutamate + Diphosphate + 5-Phospho-beta-D-ribosylamine  (cytosol)
   Genes: ERR2230063.contigs.RAST.CDS.2138 or ERR2230063.contigs.RAST.CDS.2911

6. phosphoribosylglycinamide synthetase, EC 6.3.4.13
   ATP + Glycine + 5-Phospho-beta-D-ribosylamine -> ADP + N1-(5-Phospho-D-ribosyl)glycinamide + proton + hydrogenphosphate  (cytosol)
   Genes: ERR2230063.contigs.RAST.CDS.5262

7. phosphoribosylglycinamide formyltransferase, irreversible, EC 2.1.2.2
   10-Formyltetrahydrofolate + N1-(5-Phospho-D-ribosyl)glycinamide -> N2-Formyl-N1-(5-phospho-D-ribosyl)glycinamide + proton + 5,6,7,8-Tetrahydrofolate  (cytosol)
   Genes: ERR2230063.contigs.RAST.CDS.1162 or ERR2230063.contigs.RAST.CDS.5399

8. Phosphoribosylformylglycinamidine Synthase, EC 6.3.5.3
   ATP + N2-Formyl-N1-(5-phospho-D-ribosyl)glycinamide + L-glutamine + Water -> ADP + 2-(Formamido)-N1-(5-phospho-D-ribosyl)acetamidine + L-glutamate + proton + hydrogenphosphate  (cytosol)
   Genes: ERR2230063.contigs.RAST.CDS.3823 and unknown gene and ERR2230063.contigs.RAST.CDS.3823

9. phosphoribosylaminoimidazole synthase, EC 6.3.3.1
   ATP + 2-(Formamido)-N1-(5-phospho-D-ribosyl)acetamidine -> ADP + 5-amino-1-(5-phospho-D-ribosyl)imidazole + 2 proton + hydrogenphosphate  (cytosol)
   Genes: ERR2230063.contigs.RAST.CDS.143

10. Phosphoribosylaminoimidazole carboxylase, EC 4.1.1.21
   5-amino-1-(5-phospho-D-ribosyl)imidazole + ATP + Bicarbonate -> 5-amino-1-(5-phospho-D-ribosyl)imidazole-4-carboxylate + ADP + proton + hydrogenphosphate  (cytosol)
   Genes: ERR2230063.contigs.RAST.CDS.1594 and unknown gene

11. phosphoribosylaminoimidazolesuccinocarboxamide synthase, EC 6.3.2.6
   5-amino-1-(5-phospho-D-ribosyl)imidazole-4-carboxylate + L-aspartate + ATP -> (S)-2-[5-Amino-1-(5-phospho-D-ribosyl)imidazole-4-carboxamido]succinate + ADP + proton + hydrogenphosphate  (cytosol)
   Genes: ERR2230063.contigs.RAST.CDS.4074

12. GAR transformylase-T, EC 2.1.2.-
   ATP + Formate + N1-(5-Phospho-D-ribosyl)glycinamide -> ADP + N2-Formyl-N1-(5-phospho-D-ribosyl)glycinamide + proton + hydrogenphosphate  (cytosol)
   Genes: ERR2230063.contigs.RAST.CDS.1939

Genes: ERR2230063.contigs.RAST.CDS.3149, ERR2230063.contigs.RAST.CDS.4566, ERR2230063.contigs.RAST.CDS.2951, ERR2230063.contigs.RAST.CDS.1594, ERR2230063.contigs.RAST.CDS.1162, ERR2230063.contigs.RAST.CDS.5399, ERR2230063.contigs.RAST.CDS.1939, ERR2230063.contigs.RAST.CDS.2138, ERR2230063.contigs.RAST.CDS.2911, ERR2230063.contigs.RAST.CDS.5262, ERR2230063.contigs.RAST.CDS.143, ERR2230063.contigs.RAST.CDS.4074, ERR2230063.contigs.RAST.CDS.3823